Chorismate biosynthesis in Persicimonas caeni

Class: Metabolic intermediate biosynthesis. Proteins placed by automatic annotation (unreviewed entries).

Sub-pathway: chorismate from D-erythrose 4-phosphate and phosphoenolpyruvate
Step 1 of 7: 3-deoxy-7-phosphoheptulonate synthase (EC 2.5.1.54). Genes: FIV42_07090 (A0A4Y6PQA2)
  D-erythrose 4-phosphate + phosphoenolpyruvate + H2O = 7-phospho-2-dehydro-3-deoxy-D-arabino-heptonate + phosphate [RHEA:14717]
Step 7 of 7: chorismate synthase (EC 4.2.3.5). Genes: aroC (FIV42_09125, A0A4Y6PRD5)
  5-O-(1-carboxyvinyl)-3-phosphoshikimate = chorismate + phosphate [RHEA:21020]
